# Protein modification > phosphorylation > protein aspartate phosphatase superfamily > FCP phosphatase families > subcluster H/CPL1-2 phosphatase

Organism: Cucumis sativus
Source: MapMan bin assignment (MapMan store resource 536)

Genes assigned to this bin (2):
- csav3_4g026160
- csav3_6g049980

Identifier: 18.4.26.1.5
Parent bin: Protein modification > phosphorylation > protein aspartate phosphatase superfamily > FCP phosphatase families
